SUPT20HL2: predicted functional interactions
Reactome functional interaction network. Organism: Homo sapiens.

- SUPT20HL2 has a predicted functional interaction (classifier score) with SGF29 (0.89), TAF9 (0.89).